1-deoxy-D-xylulose 5-phosphate biosynthesis in Dyella tabacisoli

Class: Metabolic intermediate biosynthesis. Proteins placed by automatic annotation (unreviewed entries).

Sub-pathway: 1-deoxy-D-xylulose 5-phosphate from D-glyceraldehyde 3-phosphate and pyruvate
Step 1 of 1: 1-deoxy-D-xylulose-5-phosphate synthase (EC 2.2.1.7). Genes: dxs (DVJ77_16335, A0A369ULJ5)
  D-glyceraldehyde 3-phosphate + pyruvate + H(+) = 1-deoxy-D-xylulose 5-phosphate + CO2 [RHEA:12605]
